# Novobiocin biosynthesis - Streptomyces lincolnensis
KEGG pathway sls00401
Organism: Streptomyces lincolnensis (Prokaryotes > Bacteria > Actinomycetota > Streptomyces)
Genes are placed on KEGG's reference pathway by orthology. The organism may not use every step.
Class: Metabolism > Biosynthesis of other secondary metabolites

[Reactions]
- L-Tyrosine <=> 3-(4-Hydroxyphenyl)pyruvate. L-Tyrosine + 2-Oxoglutarate <=> 3-(4-Hydroxyphenyl)pyruvate + L-Glutamate (R00734, EC 2.6.1.1, 2.6.1.9). Catalysed by aspartate aminotransferase: SLINC_5015, SLINC_8319; histidinol-phosphate aminotransferase: SLINC_2124, SLINC_2382, SLINC_4217.
- Prephenate => 3-(4-Hydroxyphenyl)pyruvate. Prephenate + NAD+ <=> 3-(4-Hydroxyphenyl)pyruvate + CO2 + NADH + H+ (R01728, EC 1.3.1.12). Catalysed by prephenate dehydrogenase: SLINC_2019.
